Gluconeogenesis in Desulfoprunum benzoelyticum

Class: Carbohydrate biosynthesis. Proteins placed by automatic annotation (unreviewed entries).

Member: phosphoenolpyruvate carboxykinase (GTP) (EC 4.1.1.32). Genes: pckG (HNQ81_002711, A0A840V4Z4)
  oxaloacetate + GTP = phosphoenolpyruvate + GDP + CO2 [RHEA:10388]
Member: pyruvate, water dikinase (EC 2.7.9.2). Genes: HNQ81_000074 (A0A840UJ35), HNQ81_002036 (A0A840URM7), HNQ81_002978 (A0A840UWM3)
  pyruvate + ATP + H2O = phosphoenolpyruvate + AMP + phosphate + 2 H(+) [RHEA:11364]
Member: glucose-6-phosphate isomerase (EC 5.3.1.9). Genes: pgi (HNQ81_000605, A0A840UMP8)
  alpha-D-glucose 6-phosphate = beta-D-fructose 6-phosphate [RHEA:11816]
Member: triose-phosphate isomerase (EC 5.3.1.1). Genes: HNQ81_000597 (A0A840UKN4), tpiA (HNQ81_001612, A0A840UT03)
  D-glyceraldehyde 3-phosphate = dihydroxyacetone phosphate [RHEA:18585]
Member: phosphoenolpyruvate carboxykinase (ATP) (EC 4.1.1.49). Genes: pckA (HNQ81_002185, A0A840V3Z0)
  oxaloacetate + ATP = phosphoenolpyruvate + ADP + CO2 [RHEA:18617]
